UDP-alpha-D-xylose biosynthesis in Phytohabitans suffuscus

Class: Nucleotide-sugar biosynthesis. Proteins placed by automatic annotation (unreviewed entries).

Other members. Genes: Psuf_033360 (A0A6F8YJ12)
